Exchange/demand reaction in Olsenella uli DSM 7084
Subsystem of AGORA2 Olsenella uli DSM 7084, a genome-scale metabolic model of Olsenella uli DSM 7084, version 2.01. It holds 140 reactions and 106 genes.
Reactions are grouped by the subsystem they have in other AGORA2 strains.

1. Demand for ATP, Cytosolic
   ATP + H2O → ADP + H+ + phosphate  (cytoplasm)
   MetaNetX MNXR892

2. DNA replication
   → DNA replication  (cytoplasm)
   Genes: g.2670.peg.315 and g.2670.peg.1736 and unknown genes and g.2670.peg.40 and g.2670.peg.892 and g.2670.peg.903 and g.2670.peg.439 and g.2670.peg.7 and g.2670.peg.223 and unknown gene and g.2670.peg.75 and g.2670.peg.567 and g.2670.peg.1273 and unknown gene and g.2670.peg.1803 and g.2670.peg.104 and g.2670.peg.239 and g.2670.peg.241 and unknown gene and g.2670.peg.1669 and unknown gene and g.2670.peg.879

3. Protein biosynthesis
   → Protein biosynthesis  (cytoplasm)
   Genes: unknown gene and g.2670.peg.157 and g.2670.peg.1146 and g.2670.peg.1765 and g.2670.peg.811 and g.2670.peg.246 and g.2670.peg.1617 and g.2670.peg.1101 and g.2670.peg.264 and g.2670.peg.156 and g.2670.peg.966 and unknown gene and g.2670.peg.265 and g.2670.peg.1464 and (g.2670.peg.684 or g.2670.peg.578) and g.2670.peg.780 and g.2670.peg.12 and g.2670.peg.627 and (g.2670.peg.988 or g.2670.peg.214) and g.2670.peg.486 and g.2670.peg.535 and g.2670.peg.910 and g.2670.peg.93 and g.2670.peg.276 and g.2670.peg.299 and g.2670.peg.1214 and g.2670.peg.31 and g.2670.peg.473 and g.2670.peg.280 and g.2670.peg.430 and g.2670.peg.497 and g.2670.peg.1261 and g.2670.peg.83 and g.2670.peg.1684 and g.2670.peg.277 and g.2670.peg.1724 and g.2670.peg.880 and g.2670.peg.506 and (g.2670.peg.1509 or g.2670.peg.686) and g.2670.peg.196 and g.2670.peg.86 and g.2670.peg.1586 and g.2670.peg.1614 and g.2670.peg.1215 and g.2670.peg.532 and g.2670.peg.1314 and g.2670.peg.1679 and g.2670.peg.510 and g.2670.peg.874 and g.2670.peg.1483 and g.2670.peg.342 and g.2670.peg.327 and g.2670.peg.29 and g.2670.peg.586 and g.2670.peg.1653 and g.2670.peg.1664 and g.2670.peg.839 and g.2670.peg.749 and g.2670.peg.1276 and g.2670.peg.881 and g.2670.peg.1462 and g.2670.peg.568 and g.2670.peg.11 and g.2670.peg.871 and g.2670.peg.878 and g.2670.peg.788 and g.2670.peg.302 and g.2670.peg.1381 and g.2670.peg.969 and (g.2670.peg.50 or g.2670.peg.626) and g.2670.peg.591 and g.2670.peg.1615 and g.2670.peg.678 and g.2670.peg.329 and (g.2670.peg.816 or g.2670.peg.87) and g.2670.peg.1632 and g.2670.peg.1476

4. RNA transcription
   → RNA transcription  (cytoplasm)
   Genes: unknown gene and g.2670.peg.508 and g.2670.peg.1523 and unknown gene and g.2670.peg.763 and g.2670.peg.393 and g.2670.peg.224 and g.2670.peg.604 and unknown gene and g.2670.peg.122 and unknown gene and g.2670.peg.160 and g.2670.peg.114

Boundary reactions, cytoplasm, leaves the system: 2-(Hydroxymethyl)phenol; 5-Methylthio-D-ribose; Hydroquinone; Sodium; L-homocysteine; KDO(2)-lipid IV(A) with laurate; teichuronic acid (GlcA + GalNac, 45 repeating unit).

Boundary reactions, cytoplasm, both ways: 4,5-dihydroxy-2,3-pentanedione; Produced biomass; Peptidoglycan polymer (n-1 subunits).

Boundary reactions, extracellular, both ways: meso-2,6-Diaminoheptanedioate; 2-Dehydro-3-deoxy-D-gluconate; 2-Demethylmenaquinone 8; L-dopa; 4-hydroxyphenylacetate; 5-hydroxy-L-tryptophan; 7-Aminoclonazepam; L-cysteate(1-); Acetate; Acetaldehyde; N-acetyl-D-glucosamine; L-alanine; L-alanyl-L-aspartate; L-alanyl-L-glutamine; L-alanyl-L-glutamate; L-alanylglycine; L-alanyl-L-histidine; L-alanyl-L-leucine; L-alanyl-L-threonine; 7-Amino Nitrozepam; L-arabinose; Arbutin; L-arginine; L-asparagine; butanesulfonate; calcium(2+); Cadmium; L-cysteinylglycine; Chloramphenicol; Choline; Choline sulfate; Chloride; Carbon dioxide; Co2+; L-Carnitine; Cu2+; Clonazepam; Gemcitabine; 2,2-Difluorodeoxyuridine; Dopamine; ethanesulfonate; Ethanol; Fe2+; Fe3+; Folate; Formate; D-Fructose; Fumarate; galactitol; D-Glucosamine; D-glucose; L-glutamine; Glycine; Glycyl-L-asparagine; Glycyl-L-aspartate; Gly-Cys; Glycyl-L-glutamine; Glycyl-L-glutamate; Glycylleucine; Glycyl-L-methionine; Glycylphenylalanine; Glycylproline; Glycyl-L-tyrosine; Guanosine; Guanine; proton; Water; hexanesulfonate; Hg2+; Hypoxanthine; L-isoleucine; indole-3-acetate; Isethionic acid; potassium; D-lactate; L-lactate; L-leucine; Maltose; D-Mannose; L-methionine; L-methionyl-L-alanine; magnesium; Mn2+; D-Mannitol; 3-(n-Morpholino)Propanesulfonic Acid; Menaquinone 8; methanesulfonate; Sodium; Nicotinate; Nitrosochloramphenicol; Ammonium; Nitrazepam, Benzalin, Neozepam; O2; octadecanoate (n-C18:0); Ornithine; Lead; p-Cresol; L-phenylalanine; Protoheme; hydrogenphosphate; (R)-Pantothenate; Diphosphate; Putrescine; Pyridoxamine; Pyridoxal; Pyridoxine; Ubiquinone-8; Riboflavin; Salicin; D-glucitol; Siroheme; Skatole, methylindole; sulfate; Spermidine; Serotonin; Succinate; Sucrose; sulfoacetate; Taurine; Thiamin; trimethylamine; Trehalose; L-tryptophan; Tryptamine; L-valine; Zinc.